# Vesicle trafficking > ER export trafficking > protein cargo receptor activities > P24 GPI-anchor protein cargo receptor complex

Organism: Pisum sativum
Source: MapMan bin assignment (PLAZA 5.0)

Vesicle trafficking > ER export trafficking > protein cargo receptor activities > P24 GPI-anchor protein cargo receptor complex > component p24-beta (4):
Psat0s2137g0040, Psat2g003280, Psat6g205200, Psat5g166640

Vesicle trafficking > ER export trafficking > protein cargo receptor activities > P24 GPI-anchor protein cargo receptor complex > component p24-delta (12):
- Psat0s375g0080
- Psat0s5685g0040
- Psat1g071000
- Psat1g224800
- Psat2g078760
- Psat2g126640
- Psat2g126680
- Psat2g126760
- Psat2g126920
- Psat3g199600
- Psat7g061640
- Psat7g156120

Identifier: 22.1.2.1
Parent bin: Vesicle trafficking > ER export trafficking > protein cargo receptor activities
Child terms with annotated genes: Vesicle trafficking > ER export trafficking > protein cargo receptor activities > P24 GPI-anchor protein cargo receptor complex > component p24-beta (4); Vesicle trafficking > ER export trafficking > protein cargo receptor activities > P24 GPI-anchor protein cargo receptor complex > component p24-delta (12)
